Organism: Spirodela polyrhiza
Source: MapMan bin assignment (PLAZA 5.0)

Genes assigned to this bin (1):
- Spipo6G0036400

MapMan bin: RNA processing > RNA modification > mRNA methylation > N6-methyladenosine demethylation > demethylase (ALKBH10)
Identifier: 16.5.8.3.2
Parent bin: RNA processing > RNA modification > mRNA methylation > N6-methyladenosine demethylation
